Pyridoxine 5'-phosphate biosynthesis in Treponema berlinense

Class: Cofactor biosynthesis. Proteins placed by automatic annotation (unreviewed entries).

Sub-pathway: pyridoxine 5'-phosphate from D-erythrose 4-phosphate
Step 3 of 5: phosphoserine transaminase (EC 2.6.1.52). Genes: serC (SAMN02745152_00789, A0A1T4M7Q0)
  O-phospho-L-serine + 2-oxoglutarate = 3-phosphooxypyruvate + L-glutamate [RHEA:14329]
  4-(phosphooxy)-L-threonine + 2-oxoglutarate = (R)-3-hydroxy-2-oxo-4-phosphooxybutanoate + L-glutamate [RHEA:16573]
